# Protein homeostasis > proteolysis > serine-type peptidase activities > chloroplast Clp-type protease complex > chaperone component ClpD

Organism: Actinidia chinensis
Source: MapMan bin assignment (PLAZA 5.0)

Genes assigned to this bin (1):
- Actinidia25499

Identifier: 19.4.2.9.5
Parent bin: Protein homeostasis > proteolysis > serine-type peptidase activities > chloroplast Clp-type protease complex
